DTDP-L-rhamnose biosynthesis in Chloracidobacterium thermophilum B

Class: Carbohydrate biosynthesis. Proteins placed by automatic annotation (unreviewed entries).

Member: dTDP-4-dehydrorhamnose 3,5-epimerase (EC 5.1.3.13). Genes: Cabther_A1665 (G2LDF3)
  dTDP-4-dehydro-6-deoxy-alpha-D-glucose = dTDP-4-dehydro-beta-L-rhamnose [RHEA:16969]
Member: dTDP-4-dehydrorhamnose reductase (EC 1.1.1.133). Genes: Cabther_A0838 (G2LID7)
  dTDP-beta-L-rhamnose + NADP(+) = dTDP-4-dehydro-beta-L-rhamnose + NADPH + H(+) [RHEA:21796]
